MapMan bin: Vesicle trafficking > post-Golgi trafficking > target membrane fusion > membrane fusion complexes > Qc-type SNARE components > SFT12-group component
Species: Zoysia japonica ssp. nagirizaki
Database: MapMan bin assignment (PLAZA 5.0)
Identifier: 22.3.5.1.4.5
Parent bin: Vesicle trafficking > post-Golgi trafficking > target membrane fusion > membrane fusion complexes > Qc-type SNARE components

Genes assigned to this bin (2):
- Zjn_sc00001.1.g05910.1.am.mkhc
- Zjn_sc00003.1.g10060.1.sm.mkhc
